Pathway: Galactose metabolism - Rhizobium sophoriradicis CC511
KEGG pathway rsop00052
Organism: Rhizobium sophoriradicis CC511 (Prokaryotes > Bacteria > Alphaproteobacteria > Hyphomicrobiales)
Derived from the reference map by orthology, which does not show that the pathway is active here.
Only part of this genome's gene assignments is listed here.
Class: Metabolism > Carbohydrate metabolism

Reactions
  D-Glucose 1-phosphate <=> alpha-D-Glucose 6-phosphate (R00959, EC 5.4.2.2). Catalysed by phosphoglucomutase: N2597_17480.
